Organism: Apilactobacillus kunkeei DSMZ 12361, genome GCF_019575995.1 (Bacilli); 4 of 7 orthologous groups of one pathway present.

- NrdD, Anaerobic ribonucleoside-triphosphate reductase (COG1328; EC 1.1.98.6): K2W83_RS00155 (WP_054449485.1, 724 aa)
  a ribonucleoside 5'-triphosphate + formate + H(+) = a 2'-deoxyribonucleoside 5'-triphosphate + CO2 + H2O
- Dut, dUTP pyrophosphatase (dUTPase) (COG0756; EC 3.6.1.23): K2W83_RS01780 (WP_054449735.1, 178 aa)
  dUTP + H2O = dUMP + diphosphate + H(+)
- ThyA, Thymidylate synthase (COG0207; EC 2.1.1.45): K2W83_RS03855 (WP_034533914.1, 316 aa)
  dUMP + (6R)-5,10-methylene-5,6,7,8-tetrahydrofolate = 7,8-dihydrofolate + dTMP
- Tmk, Thymidylate kinase (COG0125; EC 2.7.4.9): K2W83_RS01915 (WP_054449747.1, 214 aa)
  dTMP + ATP = dTDP + ADP
Not found in this genome: Dcd (COG0717), Dut2 (COG4508), ThyX (COG1351)

Pathway or system: Thymidylate biosynthesis.
